Pathway: Teichoic acid biosynthesis - Pendulispora rubella
KEGG pathway prue00552
Organism: Pendulispora rubella (Prokaryotes > Bacteria > Myxococcota > Pendulispora)
Genes are placed on KEGG's reference pathway by orthology. The organism may not use every step.
Class: Metabolism > Glycan biosynthesis and metabolism

Teichoic acids (TAs) are a class of cell surface glycopolymers found in the cell wall of Gram-positive bacteria. They are anionic polymers consisting of glycerol phosphate (GroP) or ribitol phosphate (RboP) repeat units linked by phosphodiester bonds. There are two types of teichoic acids: wall teichoic acid (WTA), which is attached to peptidoglycan by a disaccharide linkage unit, and lipoteichoic acid (LTA), which is attached to the plasma membrane by the Glc-DAG anchor. The repat units of both WTA and LTA may further be modified by glycosyl residues and/or D-alanine esters, generating structural variations.

## Reactions
di-trans,poly-cis-Undecaprenyl diphosphate => di-trans,poly-cis-Undecaprenyl phosphate. di-trans,poly-cis-Undecaprenyl diphosphate + H2O <=> di-trans,poly-cis-Undecaprenyl phosphate + Orthophosphate (R05627, EC 3.6.1.27). Catalysed by undecaprenyl-diphosphatase: LVJ94_40245.
UDP-N-acetyl-D-glucosamine + di-trans,poly-cis-Undecaprenyl phosphate => N-Acetyl-alpha-D-glucosaminyl-diphospho-ditrans,octacis-undecaprenol. UDP-N-acetyl-D-glucosamine + di-trans,poly-cis-Undecaprenyl phosphate <=> N-Acetyl-alpha-D-glucosaminyl-diphospho-ditrans,octacis-undecaprenol + UMP (R12859, EC 2.7.8.33). Catalysed by UDP-GlcNAc:undecaprenyl-phosphate/decaprenyl-phosphate GlcNAc-1-phosphate transferase: LVJ94_14205.
UDP-D-glucose + 1,2-Diacyl-sn-glycerol => beta-Glc-DAG. UDP-D-glucose + 1,2-Diacyl-sn-glycerol <=> UDP + beta-Glc-DAG (R12898, EC 2.4.1.315). Catalysed by processive 1,2-diacylglycerol beta-glucosyltransferase: LVJ94_48105.
UDP-D-glucose + beta-Glc-DAG => Glc2-DAG. UDP-D-glucose + beta-Glc-DAG <=> UDP + Glc2-DAG (R12899, EC 2.4.1.315). Catalysed by processive 1,2-diacylglycerol beta-glucosyltransferase: LVJ94_48105.
UDP-D-glucose + 1,2-Diacyl-sn-glycerol => alpha-Glc-DAG. UDP-D-glucose + 1,2-Diacyl-sn-glycerol <=> UDP + alpha-Glc-DAG (R12902, EC 2.4.1.337). Catalysed by 1,2-diacylglycerol 3-alpha-glucosyltransferase: LVJ94_21880.
